A KEGG organism pathway
Organism: Niallia tiangongensis (Prokaryotes > Bacteria > Bacilli > Niallia)
Projected from a reference pathway through KEGG orthologs, so not all of it need apply to this organism.

Reactions
* L-Selenocysteine => L-Alanine + Hydrogen selenide. L-Selenocysteine + Reduced acceptor <=> Hydrogen selenide + L-Alanine + Acceptor (R03599, EC 4.4.1.16). Catalysed by cysteine desulfurase / selenocysteine lyase: AB3U99_18500.
* Hydrogen selenide => Selenophosphoric acid. ATP + Hydrogen selenide + H2O <=> AMP + Selenophosphoric acid + Orthophosphate (R03595, EC 2.7.9.3). Catalysed by selenide, water dikinase: selD (AB3U99_22170).
* Selenate => Adenylyl selenate. ATP + Selenate <=> Diphosphate + Adenylyl selenate (R04929, EC 2.7.7.4). Catalysed by sulfate adenylyltransferase: sat (AB3U99_01580).
* L-Selenocysteine => L-Selenocystathionine. O-Phosphorylhomoserine + L-Selenocysteine <=> L-Selenocystathionine + Orthophosphate (R04944, EC 2.5.1.48). Catalysed by cystathionine gamma-synthase: AB3U99_12060, AB3U99_20385.
* L-Selenocystathionine => Selenohomocysteine. L-Selenocystathionine + H2O <=> Selenohomocysteine + Ammonia + Pyruvate (R04941, EC 4.4.1.13). Catalysed by cysteine-S-conjugate beta-lyase: metC (AB3U99_12055); cysteine-S-conjugate beta-lyase: AB3U99_20290.
* Selenohomocysteine => L-Selenomethionine. Selenohomocysteine + 5-Methyltetrahydropteroyltri-L-glutamate <=> L-Selenomethionine + Tetrahydropteroyltri-L-glutamate (R09365, EC 2.1.1.13). Catalysed by 5-methyltetrahydrofolate--homocysteine methyltransferase: metH (AB3U99_12045); methionine synthase / methylenetetrahydrofolate reductase (NADH): AB3U99_12050.
* L-Selenomethionine => Selenomethionyl-tRNA(Met). ATP + L-Selenomethionine + tRNA(Met) <=> AMP + Diphosphate + Selenomethionyl-tRNA(Met) (R04773, EC 6.1.1.10). Catalysed by methionyl-tRNA synthetase: metG (AB3U99_00275), metG (AB3U99_13615).
* L-Selenocysteine => L-Selenocystathionine. O-Succinyl-L-homoserine + L-Selenocysteine <=> L-Selenocystathionine + Succinate (R04946, EC 2.5.1.48). Catalysed by cystathionine gamma-synthase: AB3U99_12060, AB3U99_20385.
* Selenite => Hydrogen selenide. Hydrogen selenide + 3 NADP+ + 3 H2O <=> Selenite + 3 NADPH + 5 H+ (R03596, EC 1.8.1.9). Catalysed by thioredoxin reductase (NADPH): trxB (AB3U99_19210), AB3U99_22995.
* Methylselenic acid => Methaneselenol. 2 NADPH + 2 H+ + Methylselenic acid <=> 2 NADP+ + 2 H2O + Methaneselenol (R09372, EC 1.8.1.9). Catalysed by thioredoxin reductase (NADPH): trxB, AB3U99_22995.

This pathway is Selenocompound metabolism - Niallia tiangongensis.
KEGG pathway ntgc00450
Class: Metabolism > Metabolism of other amino acids
